MapMan bin: Solute transport > carrier-mediated transport > CPA superfamily > CPA-2 family > proton:potassium cation antiporter (KEA)
Species: Oryza sativa Kitaake
Database: MapMan bin assignment (PLAZA 5.0)
Identifier: 24.2.8.2.2
Parent bin: Solute transport > carrier-mediated transport > CPA superfamily > CPA-2 family

Genes assigned to this bin (4):
OsKitaake03g023500, OsKitaake04g313700, OsKitaake06g187400, OsKitaake12g213700
